One subsystem of Lelliottia_amnigena_S47_bc47__testmultiplegenomes_RAST_fbamodel_SEED_model (TheMEMOLab/SalmonMicrobialGenomeAtlas_SMGA), a genome-scale metabolic model of Lelliottia amnigena: 19 reactions and 19 genes.
The model file names no subsystems; reactions are grouped by the subsystem or pathway that their identifiers have in BiGG, VMH, KEGG or MetaCyc, so a group may be only a fragment of its pathway.

1. phosphoenolpyruvate D arabinose 5 phosphate C 1 carboxyvinyltransferase phosphate hydrolysing 2 carboxy 2 oxoethyl forming, EC 2.5.1.55, 4.1.2.16
   H2O + Phosphoenolpyruvate + D-Arabinose5-phosphate → Phosphate + 3-Deoxy-D-manno-octulosonate8-phosphate  (cytosol_0)
   Genes: Lelliottia_amnigena_S47_bc47__testmultiplegenomes.RAST.CDS.966

2. 3-Deoxy-D-manno-octulosonate-8-phosphate 8-phosphohydrolase, EC 3.1.3.45
   H2O + 3-Deoxy-D-manno-octulosonate8-phosphate → Phosphate + KDO  (cytosol_0)
   Genes: Lelliottia_amnigena_S47_bc47__testmultiplegenomes.RAST.CDS.4516

3. CTP:3-deoxy-D-manno-octulosonate cytidylyltransferase, EC 2.7.7.38
   CTP + KDO → PPi + H+ + CMP-KDO  (cytosol_0)
   Genes: Lelliottia_amnigena_S47_bc47__testmultiplegenomes.RAST.CDS.2274

4. CMP 3 deoxy D manno oct 2 ulosonate KDO lipid IVA 3 deoxy D manno oct 2 ulosonate transferase, EC 2.4.99.13
   CMP-KDO + KDO-lipid IV(A) ⇌ CMP + H+ + kdo2-lipid iva  (cytosol_0)
   Genes: Lelliottia_amnigena_S47_bc47__testmultiplegenomes.RAST.CDS.3751

5. Endotoxin Synthesis (lauroyl transferase), EC 2.3.1.-, 2.3.1.241
   kdo2-lipid iva + Dodecanoyl-ACP → Lauroyl-KDO2-lipid IV(A) + ACP  (cytosol_0)
   Genes: Lelliottia_amnigena_S47_bc47__testmultiplegenomes.RAST.CDS.2121

6. Endotoxin Synthesis (myristoyl transferase), EC 2.3.1.-
   Lauroyl-KDO2-lipid IV(A) + Myristoyl-ACP → kdo2-lipid a + ACP  (cytosol_0)
   Genes: Lelliottia_amnigena_S47_bc47__testmultiplegenomes.RAST.CDS.841 or Lelliottia_amnigena_S47_bc47__testmultiplegenomes.RAST.CDS.842

7. CMP 3 deoxy D manno oct 2 ulosonate lipid IVA 3 deoxy D manno oct 2 ulosonate transferase, EC 2.4.99.12
   CMP-KDO + Lipid IV(A) ⇌ CMP + H+ + KDO-lipid IV(A)  (cytosol_0)
   Genes: Lelliottia_amnigena_S47_bc47__testmultiplegenomes.RAST.CDS.3751

8. D glycero beta D manno heptose 7 phosphate aldose ketose isomerase, EC 5.3.1.28
   Sedoheptulose7-phosphate ⇌ D-Glycero-D-manno-heptose7-phosphate  (cytosol_0)
   Genes: Lelliottia_amnigena_S47_bc47__testmultiplegenomes.RAST.CDS.2963

9. ATP D glycero beta D manno heptose 7 phosphate 1 phosphotransferase, EC 2.7.1.167
   ATP + D-Glycero-D-manno-heptose7-phosphate → ADP + H+ + D-Glycero-D-manno-heptose1-7-bisphosphate  (cytosol_0)
   Genes: Lelliottia_amnigena_S47_bc47__testmultiplegenomes.RAST.CDS.4678 or Lelliottia_amnigena_S47_bc47__testmultiplegenomes.RAST.CDS.4678

10. D glycero beta D manno heptose 1 7 bisphosphate 7 phosphohydrolase, EC 3.1.3.82
   H2O + D-Glycero-D-manno-heptose1-7-bisphosphate → Phosphate + D-Glycero-D-manno-heptose1-phosphate  (cytosol_0)
   Genes: Lelliottia_amnigena_S47_bc47__testmultiplegenomes.RAST.CDS.2983

11. ATP D glycero beta D manno heptose 1 phosphate adenylyltransferase, EC 2.7.7.70
   ATP + D-Glycero-D-manno-heptose1-phosphate → PPi + ADP-D-glycero-D-manno-heptose  (cytosol_0)
   Genes: Lelliottia_amnigena_S47_bc47__testmultiplegenomes.RAST.CDS.4678 or Lelliottia_amnigena_S47_bc47__testmultiplegenomes.RAST.CDS.4678

12. ADP-D-glycero-D-manno-heptose 6-epimerase, EC 5.1.3.20
   ADP-D-glycero-D-manno-heptose ⇌ ADP-L-glycero-D-manno-heptose  (cytosol_0)
   Genes: Lelliottia_amnigena_S47_bc47__testmultiplegenomes.RAST.CDS.3739 or Lelliottia_amnigena_S47_bc47__testmultiplegenomes.RAST.CDS.3738

13. 3 Hydroxytetradecanoly acyl carrier protein UDP N acetyl glucosamine 3 O 3 hydroxytetradecanoyltransferase, EC 2.3.1.129
   UDP-N-acetylglucosamine + H+ + HMA → UDP-3-O-(beta-hydroxymyristoyl)-N-acetylglucosamine + ACP  (cytosol_0)
   Genes: Lelliottia_amnigena_S47_bc47__testmultiplegenomes.RAST.CDS.3005 or Lelliottia_amnigena_S47_bc47__testmultiplegenomes.RAST.CDS.2073

14. UDP 3 O 3R 3 hydroxymyristoyl N acetylglucosamine amidohydrolase, EC 3.5.1.108
   H2O + UDP-3-O-(beta-hydroxymyristoyl)-N-acetylglucosamine ⇌ Acetate + UDP-3-O-(beta-hydroxymyristoyl)-D-glucosamine  (cytosol_0)
   Genes: Lelliottia_amnigena_S47_bc47__testmultiplegenomes.RAST.CDS.3102

15. 3R 3 hydroxymyristoyl acyl carrier protein UDP 3 O 3R 3 hydroxymyristoyl alpha D glucosamine N acetyltransferase, EC 2.3.1.191
   UDP-3-O-(beta-hydroxymyristoyl)-D-glucosamine + HMA → UDP-2,3-bis(3-hydroxytetradecanoyl)glucosamine + ACP  (cytosol_0)
   Genes: Lelliottia_amnigena_S47_bc47__testmultiplegenomes.RAST.CDS.3007

16. UDP 2 3 bis3 hydroxytetradecanoylglucosamine 2 3 bis 3 hydroxytetradecanoyl alpha D glucosaminyl 1 phosphate 2 3 bis3 hydroxytetradecanoyl glucosaminyltransferase, EC 2.4.1.182
   UDP-2,3-bis(3-hydroxytetradecanoyl)glucosamine + Lipid X ⇌ UDP + Lipid A disaccharide  (cytosol_0)
   Genes: Lelliottia_amnigena_S47_bc47__testmultiplegenomes.RAST.CDS.3004

17. ATP 2 3 2 3 tetrakis3 hydroxytetradecanoyl D glucosaminyl beta D 1 6 glucosaminyl alpha phosphate 4 O phosphotransferase, EC 2.7.1.130
   ATP + Lipid A disaccharide → ADP + H+ + Lipid IV(A)  (cytosol_0)
   Genes: Lelliottia_amnigena_S47_bc47__testmultiplegenomes.RAST.CDS.2278

18. UDP 2 3 bis3R 3 hydroxymyristoyl alpha D glucosamine 2 3 bis3R 3 hydroxymyristoyl beta D glucosaminyl 1 phosphate phosphohydrolase, EC 3.6.1.54
   H2O + UDP-2,3-bis(3-hydroxytetradecanoyl)glucosamine → 2 H+ + UMP + Lipid X  (cytosol_0)
   Genes: Lelliottia_amnigena_S47_bc47__testmultiplegenomes.RAST.CDS.2740

19. D-glycero-alpha-D-manno-heptose 7-phosphate aldose-ketose-isomerase, EC 5.3.1.28
   Sedoheptulose7-phosphate ⇌ (5R)-5-[(1R)-1-hydroxy-2-(phosphonatooxy)ethyl]-alpha-D-lyxopyranose  (cytosol_0)
   Genes: Lelliottia_amnigena_S47_bc47__testmultiplegenomes.RAST.CDS.2963

Subsystem: Lipopolysaccharide biosynthesis